Organism: Oryzomicrobium terrae. Proteins placed by automatic annotation (unreviewed entries).

Sub-pathway: protoheme from protoporphyrin-IX
Step 1 of 1: protoporphyrin ferrochelatase (EC 4.98.1.1); coproporphyrin ferrochelatase (EC 4.99.1.9). Genes: hemH (OTERR_10770, A0A5C1E6R6)
  heme b + 2 H(+) = protoporphyrin IX + Fe(2+) [RHEA:22584]
  Fe-coproporphyrin III + 2 H(+) = coproporphyrin III + Fe(2+) [RHEA:49572]

Not placed at a step:
Other members. Genes: hemY (OTERR_05740, A0A5C1E585)

Pathway: protoheme biosynthesis (porphyrin-containing compound metabolism) in Oryzomicrobium terrae.
